# Integrin signaling - Cryptococcus bacillisporus
KEGG pathway cbas04518
Organism: Cryptococcus bacillisporus (Eukaryotes > Fungi > Basidiomycetes > Tremellomycetes)
Projected from a reference pathway through KEGG orthologs, so not all of it need apply to this organism.

Interactions and regulation (reference wiring, genes placed by orthology):
I312_105693 activates I312_101240.
I312_102184/I312_106388 indirectly activates I312_101240.
I312_103689/I312_106133 indirectly activates I312_101240.

Genes:
I312_102994 (91983040): glycogen synthase kinase 3 beta [K03083; EC 2.7.11.26]
I312_102184 (91982232): Ras-related C3 botulinum toxin substrate 1 [K04392]
I312_106388 (91986431): Ras-related C3 botulinum toxin substrate 1 [K04392]
I312_103689 (91983734): cell division control protein 42 [K04393]
I312_106133 (91986176): cell division control protein 42 [K04393]
I312_101240 (91981288): actin beta/gamma 1 [K05692]
I312_105693 (91985738): paxillin [K05760]
I312_104049 (91984094): serine/threonine-protein kinase mTOR [K07203; EC 2.7.11.1]
